D-ribose degradation in Pasteurella felis

Class: Carbohydrate metabolism. Proteins placed by automatic annotation (unreviewed entries).

Sub-pathway: D-ribose 5-phosphate from beta-D-ribopyranose
Step 1 of 2: D-ribose pyranase (EC 5.4.99.62). Genes: rbsD (B0188_07610, A0A1T0AXX9)
  beta-D-ribopyranose = beta-D-ribofuranose [RHEA:25432]
Step 2 of 2: ribokinase (EC 2.7.1.15). Genes: rbsK (B0188_07590, A0A1T0AZ57)
  D-ribose + ATP = D-ribose 5-phosphate + ADP + H(+) [RHEA:13697]
